Citric Acid Cycle in Bartonella washoensis Sb944nv
Subsystem of EMBL GEMs Bartonella washoensis Sb944nv, a genome-scale metabolic model of Bartonella washoensis Sb944nv. It holds 9 reactions and 8 genes.
The model file names no subsystems; reactions are grouped by the subsystem or pathway that their identifiers have in BiGG, VMH, KEGG or MetaCyc, so a group may be only a fragment of its pathway.

1. Oxoglutarate dehydrogenase (dihydrolipoamide S-succinyltransferase), EC 2.3.1.61
   CoA + S Succinyldihydrolipoamide => Succinyl-CoA + Dihydrolipoamide  (cytosol)
   Genes: WP_006923637.1

2. Succinyl-CoA synthetase (ADP-forming), EC 6.2.1.5
   ATP + CoA + Succinate <=> ADP + Phosphate + Succinyl-CoA  (cytosol)
   Genes: WP_006923639.1 and WP_006923640.1

3. Fumarase, EC 4.2.1.2
   Fumarate + H2O <=> L-Malate  (cytosol)
   Genes: WP_006924287.1

4. Malate dehydrogenase, EC 1.1.1.37
   L-Malate + NAD+ <=> H+ + NADH + Oxaloacetate  (cytosol)
   Genes: WP_006923641.1

5. Citrate synthase, EC 2.3.3.3
   Acetyl-CoA + H2O + Oxaloacetate => Citrate + CoA + H+  (cytosol)
   Genes: WP_006923247.1

6. Aconitase, EC 4.2.1.3
   Citrate <=> Isocitrate  (cytosol)
   Genes: WP_006923798.1

7. Aconitase (half-reaction B, Isocitrate hydro-lyase), EC 4.2.1.3
   Cis-Aconitate + H2O <=> Isocitrate  (cytosol)
   Genes: WP_006923798.1

8. Isocitrate dehydrogenase (NADP), EC 1.1.1.42
   Isocitrate + NADP+ <=> 2-Oxoglutarate + CO2 + NADPH  (cytosol)
   Genes: WP_006924664.1

9. Aconitase (half-reaction A, Citrate hydro-lyase), EC 4.2.1.3
   Citrate <=> Cis-Aconitate + H2O  (cytosol)
   Genes: WP_006923798.1

Genes: WP_006923798.1, WP_006923637.1, WP_006923247.1, WP_006924287.1, WP_006924664.1, WP_006923641.1, WP_006923639.1, WP_006923640.1